# Phenylalanine metabolism - Streptomyces bungoensis E-12
KEGG pathway sbun00360
Organism: Streptomyces bungoensis E-12
Genes are placed on KEGG's reference pathway by orthology. The organism may not use every step.
Only part of this genome's gene assignments is listed here.
Class: Metabolism > Amino acid metabolism

## Reactions
- Phenylacetic acid => Phenylacetyl-CoA. ATP + Phenylacetic acid + CoA <=> AMP + Diphosphate + Phenylacetyl-CoA (R02539, EC 6.2.1.30). Catalysed by phenylacetate-CoA ligase: paaF (ACETH9_60670).
- Phenylacetyl-CoA => 2-(1,2-Epoxy-1,2-dihydrophenyl)acetyl-CoA. Phenylacetyl-CoA + Oxygen + NADPH + H+ <=> 2-(1,2-Epoxy-1,2-dihydrophenyl)acetyl-CoA + H2O + NADP+ (R09838, EC 1.14.13.149). Catalysed by ring-1,2-phenylacetyl-CoA epoxidase subunit PaaD: paaJ (ACETH9_60720).
- Phenylpyruvate <=> L-Phenylalanine. L-Phenylalanine + 2-Oxoglutarate <=> Phenylpyruvate + L-Glutamate (R00694, EC 2.6.1.9). Catalysed by histidinol-phosphate aminotransferase: hisC_1 (ACETH9_07540), cobC (ACETH9_16510), ACETH9_18530, hisC_2 (ACETH9_34960).
- L-Phenylalanine => 2-Phenylacetamide. L-Phenylalanine + Oxygen <=> 2-Phenylacetamide + CO2 (R00698, EC 1.11.1.21). Catalysed by catalase-peroxidase: katG (ACETH9_68580).
